Pentose and glucuronate interconversion in Clostridium thermosuccinogenes

Class: Carbohydrate metabolism. Proteins placed by automatic annotation (unreviewed entries).

Member: glucuronate isomerase (EC 5.3.1.12). Genes: uxaC (CDQ84_00390, A0A2K2FN10)
  aldehydo-D-galacturonate = keto-D-tagaturonate [RHEA:27702]
  D-glucuronate = D-fructuronate [RHEA:13049]
